# Protein homeostasis > proteolysis > serine-type peptidase activities > mitochondrion Clp-type protease complex > chaperone component ClpX

Organism: Utricularia gibba
Source: MapMan bin assignment (PLAZA 5.0)

Genes assigned to this bin (2):
- unitig_0.g2004
- unitig_37.g11985

Identifier: 19.4.2.8.2
Parent bin: Protein homeostasis > proteolysis > serine-type peptidase activities > mitochondrion Clp-type protease complex
